RNA biosynthesis > RNA polymerase II-dependent transcription > transcription initiation > TFIIe basal transcription factor heterodimer > subunit beta
Durio zibethinus, MapMan bin assignment (PLAZA 5.0)

Identifier: 15.3.3.3.2
Parent bin: RNA biosynthesis > RNA polymerase II-dependent transcription > transcription initiation > TFIIe basal transcription factor heterodimer

Genes assigned to this bin (2):
- Duzib084G0581
- Duzib205G1106
